Lipopolysaccharide Biosynthesis / Recycling in Moraxella macacae 0408225
Subsystem of EMBL GEMs Moraxella macacae 0408225, a genome-scale metabolic model of Moraxella macacae 0408225. It holds 11 reactions and 11 genes.
The model file names no subsystems; reactions are grouped by the subsystem or pathway that their identifiers have in BiGG, VMH, KEGG or MetaCyc, so a group may be only a fragment of its pathway.

1. 3-deoxy -D-manno-octulosonic -acid 8-phosphate synthase (KDOPS), EC 2.5.1.55
   D-Arabinose 5-phosphate + H2O + Phosphoenolpyruvate -> 3-Deoxy-D-manno-octulosonate 8-phosphate + Phosphate  (cytosol)
   Genes: WP_009501267.1

2. 3-deoxy-manno-octulosonate-8-phosphatase (KDOPP), EC 3.1.3.45
   H2O + 3-Deoxy-D-manno-octulosonate 8-phosphate -> 3-Deoxy-D-manno-2-octulosonate + Phosphate  (cytosol)
   Genes: WP_009501239.1

3. 3-deoxy-manno-octulosonate cytidylyltransferase (KDOCT2), EC 2.7.7.38
   CTP + 3-Deoxy-D-manno-2-octulosonate -> CMP-3-deoxy-D-manno-octulosonate + Diphosphate  (cytosol)
   Genes: WP_009501800.1

4. 3-deoxy-D-manno-octulosonic acid transferase (MOAT), EC 2.4.99.12
   CMP-3-deoxy-D-manno-octulosonate + 2,3,2'3'-Tetrakis(beta-hydroxymyristoyl)-D-glucosaminyl-1,6-beta-D-glucosamine 1,4'-bisphosphate -> CMP + H+ + KDO-lipid IV(A)  (cytosol)
   Genes: WP_009501535.1

5. 3-deoxy-D-manno-octulosonic acid transferase (MOAT2), EC 2.4.99.13
   CMP-3-deoxy-D-manno-octulosonate + KDO-lipid IV(A) -> CMP + H+ + KDO(2)-lipid IV(A)  (cytosol)
   Genes: WP_009501535.1

6. UDP-N-acetylglucosamine acyltransferase (UAGAAT), EC 2.3.1.129
   (R)-3-Hydroxytetradecanoyl-[acyl-carrier protein] + UDP-N-acetyl-D-glucosamine <-> Acyl carrier protein + UDP-3-O-(3-hydroxytetradecanoyl)-N-acetylglucosamine  (cytosol)
   Genes: WP_009501858.1 or (WP_009501858.1 and WP_009767321.1)

7. UDP-3-O-acetylglucosamine deacetylase (UHGADA), EC 3.5.1.108
   H2O + UDP-3-O-(3-hydroxytetradecanoyl)-N-acetylglucosamine -> Acetate + UDP-3-O-(3-hydroxytetradecanoyl)-D-glucosamine  (cytosol)
   Genes: WP_009767460.1

8. UDP-3-O-(3-hydroxymyristoyl)glucosamine acyltransferase (U23GAAT), EC 2.3.1.191
   (R)-3-Hydroxytetradecanoyl-[acyl-carrier protein] + UDP-3-O-(3-hydroxytetradecanoyl)-D-glucosamine -> Acyl carrier protein + H+ + UDP-2,3-bis(3-hydroxytetradecanoyl)glucosamine  (cytosol)
   Genes: WP_009501860.1

9. Lipid A disaccaride synthase (LPADSS), EC 2.4.1.182
   2,3-Bis(3-hydroxytetradecanoyl)-beta-D-glucosaminyl 1-phosphate + UDP-2,3-bis(3-hydroxytetradecanoyl)glucosamine -> H+ + Lipid A Disaccharide + UDP  (cytosol)
   Genes: WP_009502193.1

10. Tetraacyldisaccharide 4'kinase (TDSK), EC 2.7.1.130
   ATP + Lipid A Disaccharide -> ADP + H+ + 2,3,2'3'-Tetrakis(beta-hydroxymyristoyl)-D-glucosaminyl-1,6-beta-D-glucosamine 1,4'-bisphosphate  (cytosol)
   Genes: WP_009502078.1

11. UDP-sugar hydrolase (USHD), EC 3.6.1.54
   H2O + UDP-2,3-bis(3-hydroxytetradecanoyl)glucosamine -> 2 H+ + 2,3-Bis(3-hydroxytetradecanoyl)-beta-D-glucosaminyl 1-phosphate + UMP  (cytosol)
   Genes: WP_009501794.1

Genes: WP_009501800.1, WP_009501239.1, WP_009501267.1, WP_009502193.1, WP_009501535.1, WP_009502078.1, WP_009501860.1, WP_009501858.1, WP_009767321.1, WP_009767460.1, WP_009501794.1